Pathway: Mismatch repair - Actinoplanes ianthinogenes
KEGG pathway aih03430
Organism: Actinoplanes ianthinogenes (Prokaryotes > Bacteria > Actinomycetota > Actinoplanes)
The steps and any description are KEGG's general ones. This genome's genes are matched to them by orthology.
Class: Genetic Information Processing > Replication and repair

DNA mismatch repair (MMR) is a highly conserved biological pathway that plays a key role in maintaining genomic stability. MMR corrects DNA mismatches generated during DNA replication, thereby preventing mutations from becoming permanent in dividing cells. MMR also suppresses homologous recombination and was recently shown to play a role in DNA damage signaling. Defects in MMR are associated with genome-wide instability, predisposition to certain types of cancer including HNPCC, resistance to certain chemotherapeutic agents, and abnormalities in meiosis and sterility in mammalian systems. The Escherichia coli MMR pathway has been extensively studied and is well characterized. In E. coli, the mismatch-activated MutS-MutL-ATP complex licenses MutH to incise the nearest unmethylated GATC sequence. UvrD and an exonuclease generate a gap. This gap is filled by pol III and DNA ligase. The GATC sites are then methylated by Dam. Several human MMR proteins have been identified based on their homology to E. coli MMR proteins. These include human homologs of MutS and MutL. Although E. coli MutS and MutL proteins are homodimers, human MutS and MutL homologs are heterodimers. The role of hemimethylated dGATC sites as a signal for strand discrimination is not conserved from E. coli to human. Human MMR is presumed to be nick-directed in vivo, and is thought to discriminate daughter and template strands using a strand-specific nick.

Genes
Aiant_34560: DNA helicase [K03657; EC 5.6.2.4]
Aiant_34700: hypothetical protein [K03657; EC 5.6.2.4]
Aiant_50500: DNA helicase [K03657; EC 5.6.2.4]
xseA (Aiant_35530): exodeoxyribonuclease 7 large subunit [K03601; EC 3.1.11.6]
Aiant_35540: hypothetical protein [K03602; EC 3.1.11.6]
ssb (Aiant_42430): single-stranded DNA-binding protein [K03111]
Aiant_55010: hypothetical protein [K03111]
dnaE_2 (Aiant_61100): DNA polymerase III subunit alpha [K02337; EC 2.7.7.7]
dnaN (Aiant_42820): DNA polymerase III subunit beta [K02338; EC 2.7.7.7]
Aiant_40060: hypothetical protein [K02343; EC 2.7.7.7]
holA (Aiant_55990): hypothetical protein [K02340; EC 2.7.7.7]
holB (Aiant_45830): DNA polymerase III subunit delta' [K02341; EC 2.7.7.7]
Aiant_24890: hypothetical protein [K02342; EC 2.7.7.7]
dnaQ (Aiant_59180): DNA polymerase III subunit epsilon [K02342; EC 2.7.7.7]
Aiant_32270: hypothetical protein [K01972; EC 6.5.1.2]
ligA2 (Aiant_77540): DNA ligase 2 [K01972; EC 6.5.1.2]
